Pag.B13G000779.1.v3.1
Organism: Populus alba x Populus glandulosa

Ligands in cell-cell communication lists:
1. Pag.A01G002892.1.v3.1: listed by PlantPhoneDB; from orthologs
2. Pag.A01G003151.1.v3.1: listed by PlantPhoneDB; from orthologs
3. Pag.A18G000272.1.v3.1: listed by PlantPhoneDB; from orthologs
4. Pag.B01G002651.1.v3.1: listed by PlantPhoneDB; from orthologs
5. Pag.B01G002914.1.v3.1: listed by PlantPhoneDB; from orthologs